Organism: Erigeron canadensis
Source: MapMan bin assignment (PLAZA 5.0)

Group-I (15):
ECA232G3795, ECA240G1600, ECA248G3504, ECA246G3698, ECA234G2452, ECA233G2597, ECA238G1627, ECA248G0313, ECA246G2941, ECA240G1255, ECA246G1910, ECA246G3069, ECA233G0028, ECA247G2987, ECA236G0642

Group-II (9):
ECA246G0992, ECA246G0454, ECA246G1447, ECA232G3062, ECA246G1731, ECA240G0233, ECA234G3418, ECA238G4594, ECA236G4131

MapMan bin: Cytoskeleton organisation > microfilament network > actin polymerisation > formin actin filament elongation factor activities
Identifier: 20.2.2.6
Parent bin: Cytoskeleton organisation > microfilament network > actin polymerisation
Child terms with annotated genes: Cytoskeleton organisation > microfilament network > actin polymerisation > formin actin filament elongation factor activities > group-I formin (15); Cytoskeleton organisation > microfilament network > actin polymerisation > formin actin filament elongation factor activities > group-II formin (9)
